Zygosaccharomyces_rouxii (Yeast-Species-GEMs, models): Sesquiterpenoid and triterpenoid biosynthesis
Organism: Zygosaccharomyces rouxii
3 reactions and 2 genes.

reaction | equation | compartment | EC | gene rule | PMID
r_1010: squalene epoxidase (NAD) | H+ + NADH + oxygen + squalene -> (S)-2,3-epoxysqualene + H2O + NAD | endoplasmic reticulum | 1.14.14.17 | ERG1 [C5DRS7_ZYGRC] | -
r_1011: squalene epoxidase (NADP) | H+ + NADPH + oxygen + squalene -> (S)-2,3-epoxysqualene + H2O + NADP(+) | endoplasmic reticulum | 1.14.14.17 | ERG1 [C5DRS7_ZYGRC] | -
r_1012: squalene synthase | 2 farnesyl diphosphate + H+ + NADPH -> 2 diphosphate + NADP(+) + squalene | cytoplasm | 2.5.1.21 | ERG9 [C5DP71_ZYGRC] | -

Genes: ERG1, ERG9